EMBL GEMs Mycoplasma agalactiae PG2: Fatty Acid Metabolism
Organism: Mycoplasma agalactiae PG2
3 reactions.
The model file names no subsystems; reactions are grouped by the subsystem or pathway that their identifiers have in BiGG, VMH, KEGG or MetaCyc, so a group may be only a fragment of its pathway.

1. Stearoyl CoA desaturase  n C180CoA   n C181CoA, EC 1.14.19.1
   H+ + NADPH + O2 + Stearoyl-CoA (n-C18:0CoA) -> 2 H2O + NADP+ + Octadecenoyl-CoA (n-C18:1CoA)  (cytosol)

2. FAO10
   ATP + 9 CoA + 7 FAD + 8 H2O + 8 NAD+ + Octadecenoate (n-C18:1) -> 9 Acetyl-CoA + AMP + 7 FADH2 + 8 H+ + 8 NADH + Diphosphate  (cytosol)

3. FAS200
   3 H+ + Malonyl-CoA + 2 NADPH + Octadecanoate (n-C18:0) -> CO2 + CoA + H2O + 2 NADP+ + Arachidic acid  (cytosol)